chlorophyll a degradation I

Organism: Arabidopsis thaliana Ler
Source: LerCyc enzyme list, placed on PMN pathways by enzyme name (computationally predicted pathway/genome database)

Reactions in order:
1. chlorophyll a + H2O => H+ + chlorophyllide a + phytol (EC 3.1.1.14; RXN-7738)
   enzyme: Chlorophyllase, encoded by GENE-AXX17_AT5G41940, GENE-AXX17_AT1G20640
2. chlorophyllide a + 2 H+ => pheophorbide a + Mg2+ (EC 4.99.1.10; RXN-7739)
   enzyme: magnesium dechelatase, encoded by GENE-AXX17_AT1G40020, GENE-AXX17_AT4G26600
3. pheophorbide a + dioxygen + 2 reduced ferredoxin [iron-sulfur] cluster + 2 H+ => epoxypheophorbide a + H2O + 2 oxidized ferredoxin [iron-sulfur] cluster (RXN-17252)
   enzyme: pheophorbide a oxygenase, encoded by GENE-AXX17_AT3G38700, GENE-AXX17_AT4G29590
4. epoxypheophorbide a + H2O => red chlorophyll catabolite (RXN-17253; spontaneous)
5. red chlorophyll catabolite + 2 reduced ferredoxin [iron-sulfur] cluster + 2 H+ => primary fluorescent chlorophyll catabolite + 2 oxidized ferredoxin [iron-sulfur] cluster (EC 1.3.7.12; RXN-7741)
   enzyme: red chlorophyll catabolite reductase, encoded by GENE-AXX17_AT4G42160
6. pheophorbide a + H2O + H+ => pyropheophorbide a + methanol + CO2 (EC 3.1.1.82; 3.1.1.82-RXN)
   enzyme: pheophorbidase, encoded by GENE-AXX17_AT4G11090, GENE-AXX17_AT1G34790
   follows step 2

Genes (9): GENE-AXX17_AT5G41940, GENE-AXX17_AT1G20640, GENE-AXX17_AT1G40020, GENE-AXX17_AT4G26600, GENE-AXX17_AT3G38700, GENE-AXX17_AT4G29590, GENE-AXX17_AT4G42160, GENE-AXX17_AT4G11090, GENE-AXX17_AT1G34790

Identifier: PWY-5098
Pathway class: Chlorophyll a Degradation
Evidence in the reference record: computational

Summary (from the reference record of this pathway):
General Information: Chlorophyll degradation, corresponding to the loss of green color, is an integral part of leaf senescence and fruit ripening [PMID 16113212, 15012204, 10767575, 12675736]. Chlorophyll degradation occurs in plastids and is divided into early steps which are common to all plants and lead to the production of a colourless, blue-fluorescing intermediate (primary fluorescent chlorophyll catabolite or pFCC) via the formation of a red chlorophyll catabolite (RCC). The final steps of chlorophyll catabolism are species-specific and involve a diversity of modifications of pFCC before the catabolites are finally stored in the vacuole in the form of NCCs [PMID 15012204, 16448336]. NCCs share a common tetrapyrrolic skeleton with an oxygenolytically opened porphyrin macrocycle, with peripheral, species-specific modification at several side chains within different NCCs. The final conversion of modified FCCs to NCCs is a non-enzymatic reaction catalyzed by the acidic vacuolar pH. Enzymatic steps: One of the first step of chlorophyll degradation is dephytylation, or removal of the phytol moiety of the compound. A substantial portion of this phytol remains esterified with fatty acids and with acetic acid, whilst the rest is photooxidatively converted into various isoprenoid compounds. This step is catalyzed by chlorophyllases which have been described in several plants species (for review see [PMID 16448336]) and acts primarily on chlorophyll a. The second enzyme of the pathway, Mg dechelatase, remains elusive. This enzyme catalyzes the release of Mg2+ from chlorophyllide a in exchange from two protons to form pheophorbide a. Since the purification of the protein has been unsuccessful and has led to the detection of a low-molecular-weight compound rather than a protein, the removal of Mg2+ from chlorophyllide a has been postulated to be performed by a 'Mg-dechelating substance', or MCS. It is uncertain whether MCS represents an active cofactor of Mg-dechelatase. The structure of either Mg-dechelatase or MCS remains to be determined [PMID 16448336]. The next two steps are decisive in the loss of green colour. The ring-opening of, and production of the first identifiable colourless product pFCC from pheophorbide a requires two proteins from gerontoplasts membranes and stroma. Opening of the ring through oxygenolysis of pheophorbide a is catalyzed by the membrane-localized, nonheme iron-containing monooxygenase, pheophorbide a oxygenase (PaO) which yields red bilin RCC. This compound is channeled to RCCR which further reduces it to form pFCC. Both enzymes use reduced ferredoxin as immediate electron donor[PMID 15012204].
